Glyoxylate cycle in Fusarium ambrosium

Class: Carbohydrate metabolism. Proteins placed by automatic annotation (unreviewed entries).

Sub-pathway: (S)-malate from isocitrate
Step 2 of 2: malate synthase (EC 2.3.3.9). Genes: CDV31_012920 (A0A428T6I5), CDV31_003523 (A0A428UTI6)
  glyoxylate + acetyl-CoA + H2O = (S)-malate + CoA + H(+) [RHEA:18181]
